Solute transport > carrier-mediated transport > DMT superfamily > NST-TPT group
Chlamydomonas reinhardtii, MapMan bin assignment (PLAZA 5.0)

Identifier: 24.2.1.1
Parent bin: Solute transport > carrier-mediated transport > DMT superfamily
Child terms with annotated genes: Solute transport > carrier-mediated transport > DMT superfamily > NST-TPT group > phosphometabolite transporter (TPT/PPT/GPT/XPT) (4); Solute transport > carrier-mediated transport > DMT superfamily > NST-TPT group > nucleotide sugar transporter (UAfT) (5); Solute transport > carrier-mediated transport > DMT superfamily > NST-TPT group > nucleotide sugar transporter (UUAT) (3); Solute transport > carrier-mediated transport > DMT superfamily > NST-TPT group > nucleotide sugar transporter (URGT/UXT) (3); Solute transport > carrier-mediated transport > DMT superfamily > NST-TPT group > nucleotide sugar transporter (GONST1/2/3/4) (5); Solute transport > carrier-mediated transport > DMT superfamily > NST-TPT group > nucleotide sugar transporter (UTR1/5) (4); Solute transport > carrier-mediated transport > DMT superfamily > NST-TPT group > nucleotide sugar transporter (UTR6) (1); Solute transport > carrier-mediated transport > DMT superfamily > NST-TPT group > nucleotide sugar transporter (UTR7) (1)

Solute transport > carrier-mediated transport > DMT superfamily > NST-TPT group > phosphometabolite transporter (TPT/PPT/GPT/XPT) (4):
- CHLRE_01g045550v5 (uncharacterized protein)
- CHLRE_06g263850v5 (uncharacterized protein)
- CHLRE_08g379350v5 (uncharacterized protein)
- CHLRE_16g663800v5 (uncharacterized protein)

Solute transport > carrier-mediated transport > DMT superfamily > NST-TPT group > nucleotide sugar transporter (UAfT) (5):
CHLRE_02g106200v5, CHLRE_03g162000v5, CHLRE_08g382350v5, CHLRE_09g415900v5, CHLRE_17g702700v5

Solute transport > carrier-mediated transport > DMT superfamily > NST-TPT group > nucleotide sugar transporter (UUAT) (3):
CHLRE_04g227450v5, CHLRE_12g501000v5, CHLRE_15g643385v5

Solute transport > carrier-mediated transport > DMT superfamily > NST-TPT group > nucleotide sugar transporter (URGT/UXT) (3):
- CHLRE_02g144300v5 (uncharacterized protein)
- CHLRE_11g479950v5 (uncharacterized protein)
- CHLRE_18g748947v5 (uncharacterized protein)

Solute transport > carrier-mediated transport > DMT superfamily > NST-TPT group > nucleotide sugar transporter (GONST1/2/3/4) (5):
CHLRE_12g490050v5 CHLRE_11g467754v5 CHLRE_06g305900v5 CHLRE_18g748997v5 CHLRE_12g490100v5

Solute transport > carrier-mediated transport > DMT superfamily > NST-TPT group > nucleotide sugar transporter (UTR1/5) (4):
CHLRE_01g032050v5, CHLRE_02g081500v5, CHLRE_06g260100v5, CHLRE_16g676900v5

Solute transport > carrier-mediated transport > DMT superfamily > NST-TPT group > nucleotide sugar transporter (UTR6) (1):
- CHLRE_02g095107v5 (uncharacterized protein)

Solute transport > carrier-mediated transport > DMT superfamily > NST-TPT group > nucleotide sugar transporter (UTR7) (1):
- CHLRE_17g703250v5 (uncharacterized protein)
